Glycolysis / Gluconeogenesis in Desulfonauticus submarinus DSM 15269
Subsystem of EMBL GEMs Desulfonauticus submarinus DSM 15269, a genome-scale metabolic model of Desulfonauticus submarinus DSM 15269. It holds 15 reactions and 17 genes.
The model file names no subsystems; reactions are grouped by the subsystem or pathway that their identifiers have in BiGG, VMH, KEGG or MetaCyc, so a group may be only a fragment of its pathway.

- D-Glycerate 2-phosphate <=> H2O + Phosphoenolpyruvate in the cytosol. Enolase (EC 4.2.1.11), encoded by WP_092065731.1.
- ADP + H+ + Phosphoenolpyruvate => ATP + Pyruvate in the cytosol. Pyruvate kinase (EC 2.7.1.40), encoded by WP_092064520.1 or WP_092066076.1.
- ATP + H2O + Pyruvate => AMP + 2 H+ + Phosphoenolpyruvate + Phosphate in the cytosol. Phosphoenolpyruvate synthase (EC 2.7.9.2), encoded by WP_092065498.1.
- D-Fructose 1,6-bisphosphate <=> Dihydroxyacetone phosphate + Glyceraldehyde 3-phosphate in the cytosol. Fructose-bisphosphate aldolase (EC 4.1.2.13), encoded by WP_092063377.1 or WP_092064327.1.
- Dihydroxyacetone phosphate <=> Glyceraldehyde 3-phosphate in the cytosol. Triose-phosphate isomerase (EC 5.3.1.1), encoded by WP_092061751.1 or WP_092061754.1.
- Glyceraldehyde 3-phosphate + NAD+ + Phosphate <=> 3-Phospho-D-glyceroyl phosphate + H+ + NADH in the cytosol. Glyceraldehyde-3-phosphate dehydrogenase (EC 1.2.1.59), encoded by WP_092062025.1.
- 3-Phospho-D-glyceroyl phosphate + H+ + NADPH => Glyceraldehyde 3-phosphate + NADP+ + Phosphate in the cytosol. Glyceraldehyde-3-phosphate dehydrogenase (NAD(P)+) (phosphorylating) (EC 1.2.1.59), encoded by WP_092062025.1.
- 3-Phospho-D-glycerate + ATP <=> 3-Phospho-D-glyceroyl phosphate + ADP in the cytosol. Phosphoglycerate kinase (EC 2.7.2.3), encoded by WP_092061751.1.
- D-Fructose 1,6-bisphosphate + H2O => D-Fructose 6-phosphate + Phosphate in the cytosol. Fructose-bisphosphatase (EC 3.1.3.11), encoded by WP_092063596.1 or WP_092065513.1.
- D-Glucose 6-phosphate <=> D-Fructose 6-phosphate in the cytosol. Glucose-6-phosphate isomerase (EC 5.3.1.9), encoded by WP_092065876.1.
- ATP + D-Glucose => ADP + D-Glucose 6-phosphate + H+ in the cytosol. Hexokinase (D-glucose:ATP) (EC 2.7.1.2), no gene assigned.
- D-Glycerate 2-phosphate <=> 3-Phospho-D-glycerate in the cytosol. Phosphoglycerate mutase (EC 5.4.2.12), encoded by WP_092064538.1 or WP_092065091.1 or WP_092066446.1.
- Glycogen + Phosphate => D-Glucose 1-phosphate in the cytosol. Glycogen phosphorylase, no gene assigned.
- ATP + D-Glucose 1-phosphate + H+ => ADPglucose + Diphosphate in the cytosol. Glucose-1-phosphate adenylyltransferase (EC 2.7.7.27), encoded by WP_092065599.1.
- ADPglucose => ADP + Glycogen + H+ in the cytosol. Glycogen synthase (ADPGlc) (EC 2.4.1.21), encoded by WP_092064630.1.

Genes: WP_092065731.1, WP_092063377.1, WP_092064327.1, WP_092063596.1, WP_092065513.1, WP_092062025.1, WP_092064630.1, WP_092065599.1, WP_092065876.1, WP_092061751.1, WP_092064538.1, WP_092065091.1, WP_092066446.1, WP_092065498.1, WP_092064520.1, WP_092066076.1, WP_092061754.1